Pathway: Lipoic acid metabolism - Parastagonospora nodorum
KEGG pathway pno00785
Organism: Parastagonospora nodorum (Eukaryotes > Fungi > Ascomycetes > Dothideomycetes)
The steps and any description are KEGG's general ones. This genome's genes are matched to them by orthology.
Class: Metabolism > Metabolism of cofactors and vitamins

[Pyruvate oxidation, pyruvate => acetyl-CoA (module M00307, complete in this genome)]
1) Pyruvate + Thiamin diphosphate => 2-(alpha-Hydroxyethyl)thiamine diphosphate. Pyruvate + Thiamin diphosphate <=> 2-(alpha-Hydroxyethyl)thiamine diphosphate + CO2 (R00014, EC 1.2.4.1). Catalysed by pyruvate dehydrogenase E1 component subunit alpha: SNOG_13014; pyruvate dehydrogenase E1 component subunit beta: SNOG_08442.
2) 2-(alpha-Hydroxyethyl)thiamine diphosphate + Enzyme N6-(lipoyl)lysine <=> [Dihydrolipoyllysine-residue acetyltransferase] S-acetyldihydrolipoyllysine + Thiamin diphosphate (R03270, EC 1.2.4.1). Catalysed by pyruvate dehydrogenase E1 component subunit alpha: SNOG_13014; pyruvate dehydrogenase E1 component subunit beta: SNOG_08442.
3) [Dihydrolipoyllysine-residue acetyltransferase] S-acetyldihydrolipoyllysine => Acetyl-CoA + Enzyme N6-(dihydrolipoyl)lysine. Acetyl-CoA + Enzyme N6-(dihydrolipoyl)lysine <=> CoA + [Dihydrolipoyllysine-residue acetyltransferase] S-acetyldihydrolipoyllysine (R02569, EC 2.3.1.12). Catalysed by pyruvate dehydrogenase E2 component (dihydrolipoyllysine-residue acetyltransferase): SNOG_06060.
  Alternative to steps 1-3: Pyruvate => Acetyl-CoA. Pyruvate + CoA + NAD+ <=> Acetyl-CoA + CO2 + NADH + H+ (R00209, EC 1.2.1.104). Catalysed by pyruvate dehydrogenase E1 component subunit alpha: SNOG_13014; pyruvate dehydrogenase E1 component subunit beta: SNOG_08442; dihydrolipoyl dehydrogenase: SNOG_02707; pyruvate dehydrogenase E2 component (dihydrolipoyllysine-residue acetyltransferase): SNOG_06060.
4) Enzyme N6-(dihydrolipoyl)lysine <=> Enzyme N6-(lipoyl)lysine. Enzyme N6-(dihydrolipoyl)lysine + NAD+ <=> Enzyme N6-(lipoyl)lysine + NADH + H+ (R07618, EC 1.8.1.4). Catalysed by dihydrolipoyl dehydrogenase: SNOG_02707.

[Glycine cleavage system (module M00621, complete in this genome)]
1) Glycine + Lipoylprotein <=> [Protein]-S8-aminomethyldihydrolipoyllysine + CO2 (R03425, EC 1.4.4.2). Catalysed by glycine cleavage system P protein (glycine dehydrogenase): SNOG_08221.
2) [Protein]-S8-aminomethyldihydrolipoyllysine + Tetrahydrofolate <=> Dihydrolipoylprotein + 5,10-Methylenetetrahydrofolate + Ammonia (R04125, EC 2.1.2.10). Catalysed by glycine cleavage system T protein (aminomethyltransferase): SNOG_07231.
3) Dihydrolipoylprotein <=> Lipoylprotein. Dihydrolipoylprotein + NAD+ <=> Lipoylprotein + NADH + H+ (R03815, EC 1.8.1.4). Catalysed by dihydrolipoyl dehydrogenase: SNOG_02707.
4) From the substrate of step 2: Glycine + Tetrahydrofolate => Ammonia + 5,10-Methylenetetrahydrofolate. Glycine + Tetrahydrofolate + NAD+ <=> 5,10-Methylenetetrahydrofolate + Ammonia + CO2 + NADH + H+ (R01221, EC 1.4.1.27). Catalysed by glycine cleavage system P protein (glycine dehydrogenase): SNOG_08221; dihydrolipoyl dehydrogenase: SNOG_02707; glycine cleavage system T protein (aminomethyltransferase): SNOG_07231; glycine cleavage system H protein: SNOG_10362.

[Lipoic acid biosynthesis, eukaryotes, octanoyl-ACP => dihydrolipoyl-H (module M00882, complete in this genome)]
1) Octanoyl-[acp] => [Glycine cleavage system H]-N6-octanoyl-L-lysine. Octanoyl-[acp] + Glycine cleavage system H <=> [Glycine cleavage system H]-N6-octanoyl-L-lysine + Acyl-carrier protein (R12428, EC 2.3.1.181). Catalysed by lipoyl(octanoyl) transferase 2: SNOG_00855.
2) [Glycine cleavage system H]-N6-octanoyl-L-lysine => Dihydrolipoylprotein. [Glycine cleavage system H]-N6-octanoyl-L-lysine + [Fe-S] cluster scaffold protein carrying a [4Fe-4S]2+ cluster + 2 S-Adenosyl-L-methionine + 2 Reduced [2Fe-2S] ferredoxin + 8 H+ <=> Dihydrolipoylprotein + [Fe-S] cluster scaffold protein + 2 Hydrogen sulfide + 4 Fe2+ + 2 L-Methionine + 2 5'-Deoxyadenosine + 2 Oxidized [2Fe-2S] ferredoxin (R12424, EC 2.8.1.8). Catalysed by lipoyl synthase: SNOG_00270.

[Further reactions]
  [Lipoyl-carrier protein E2]-N6-octanoyl-L-lysine => Enzyme N6-(dihydrolipoyl)lysine. [Lipoyl-carrier protein E2]-N6-octanoyl-L-lysine + [Fe-S] cluster scaffold protein carrying a [4Fe-4S]2+ cluster + 2 S-Adenosyl-L-methionine + 2 Reduced [2Fe-2S] ferredoxin + 8 H+ <=> Enzyme N6-(dihydrolipoyl)lysine + [Fe-S] cluster scaffold protein + 2 Hydrogen sulfide + 4 Fe2+ + 2 L-Methionine + 2 5'-Deoxyadenosine + 2 Oxidized [2Fe-2S] ferredoxin (R12423, EC 2.8.1.8). Catalysed by lipoyl synthase: SNOG_00270.
  Links Enzyme N6-(dihydrolipoyl)lysine + 2-Methylpropanoyl-CoA and [Dihydrolipoyllysine-residue (2-methylpropanoyl)transferase] S-(2-methylpropanoyl)dihydrolipoyllysine. 2-Methylpropanoyl-CoA + Enzyme N6-(dihydrolipoyl)lysine <=> CoA + [Dihydrolipoyllysine-residue (2-methylpropanoyl)transferase] S-(2-methylpropanoyl)dihydrolipoyllysine (R02662, EC 2.3.1.168). Catalysed by 2-oxoisovalerate dehydrogenase E2 component (dihydrolipoyl transacylase): SNOG_06794.
  Links Enzyme N6-(dihydrolipoyl)lysine + (S)-2-Methylbutanoyl-CoA and [Dihydrolipoyllysine-residue (2-methylpropanoyl)transferase] S-(2-methylbutanoyl)dihydrolipoyllysine. (S)-2-Methylbutanoyl-CoA + Enzyme N6-(dihydrolipoyl)lysine <=> CoA + [Dihydrolipoyllysine-residue (2-methylpropanoyl)transferase] S-(2-methylbutanoyl)dihydrolipoyllysine (R03174, EC 2.3.1.168). Catalysed by 2-oxoisovalerate dehydrogenase E2 component (dihydrolipoyl transacylase): SNOG_06794.
  Links Enzyme N6-(dihydrolipoyl)lysine + 3-Methylbutanoyl-CoA and [Dihydrolipoyllysine-residue (2-methylpropanoyl)transferase] S-(3-methylbutanoyl)dihydrolipoyllysine. 3-Methylbutanoyl-CoA + Enzyme N6-(dihydrolipoyl)lysine <=> CoA + [Dihydrolipoyllysine-residue (2-methylpropanoyl)transferase] S-(3-methylbutanoyl)dihydrolipoyllysine (R04097, EC 2.3.1.168). Catalysed by 2-oxoisovalerate dehydrogenase E2 component (dihydrolipoyl transacylase): SNOG_06794.
  2-Oxoglutarate + Thiamin diphosphate => 3-Carboxy-1-hydroxypropyl-ThPP. 2-Oxoglutarate + Thiamin diphosphate <=> 3-Carboxy-1-hydroxypropyl-ThPP + CO2 (R00621, EC 1.2.4.2). Catalysed by 2-oxoglutarate dehydrogenase E1 component: SNOG_14343.
  3-Carboxy-1-hydroxypropyl-ThPP + Enzyme N6-(lipoyl)lysine <=> [Dihydrolipoyllysine-residue succinyltransferase] S-succinyldihydrolipoyllysine + Thiamin diphosphate (R03316, EC 1.2.4.2). Catalysed by 2-oxoglutarate dehydrogenase E1 component: SNOG_14343.
  Links Thiamin diphosphate + 3-Methyl-2-oxobutanoic acid and 2-Methyl-1-hydroxypropyl-ThPP. 3-Methyl-2-oxobutanoic acid + Thiamin diphosphate <=> 2-Methyl-1-hydroxypropyl-ThPP + CO2 (R07599, EC 1.2.4.4). Catalysed by 2-oxoisovalerate dehydrogenase E1 component subunit alpha: SNOG_06188; 2-oxoisovalerate dehydrogenase E1 component subunit beta: SNOG_12339.
  Links 2-Methyl-1-hydroxypropyl-ThPP + Enzyme N6-(lipoyl)lysine and Thiamin diphosphate + [Dihydrolipoyllysine-residue (2-methylpropanoyl)transferase] S-(2-methylpropanoyl)dihydrolipoyllysine. 2-Methyl-1-hydroxypropyl-ThPP + Enzyme N6-(lipoyl)lysine <=> [Dihydrolipoyllysine-residue (2-methylpropanoyl)transferase] S-(2-methylpropanoyl)dihydrolipoyllysine + Thiamin diphosphate (R07600, EC 1.2.4.4). Catalysed by 2-oxoisovalerate dehydrogenase E1 component subunit alpha: SNOG_06188; 2-oxoisovalerate dehydrogenase E1 component subunit beta: SNOG_12339.
  Links Thiamin diphosphate + 4-Methyl-2-oxopentanoate and 3-Methyl-1-hydroxybutyl-ThPP. 4-Methyl-2-oxopentanoate + Thiamin diphosphate <=> 3-Methyl-1-hydroxybutyl-ThPP + CO2 (R07601, EC 1.2.4.4). Catalysed by 2-oxoisovalerate dehydrogenase E1 component subunit alpha: SNOG_06188; 2-oxoisovalerate dehydrogenase E1 component subunit beta: SNOG_12339.
  Links 3-Methyl-1-hydroxybutyl-ThPP + Enzyme N6-(lipoyl)lysine and Thiamin diphosphate + [Dihydrolipoyllysine-residue (2-methylpropanoyl)transferase] S-(3-methylbutanoyl)dihydrolipoyllysine. 3-Methyl-1-hydroxybutyl-ThPP + Enzyme N6-(lipoyl)lysine <=> [Dihydrolipoyllysine-residue (2-methylpropanoyl)transferase] S-(3-methylbutanoyl)dihydrolipoyllysine + Thiamin diphosphate (R07602, EC 1.2.4.4). Catalysed by 2-oxoisovalerate dehydrogenase E1 component subunit alpha: SNOG_06188; 2-oxoisovalerate dehydrogenase E1 component subunit beta: SNOG_12339.
  Links Thiamin diphosphate + (S)-3-Methyl-2-oxopentanoic acid and 2-Methyl-1-hydroxybutyl-ThPP. (S)-3-Methyl-2-oxopentanoic acid + Thiamin diphosphate <=> 2-Methyl-1-hydroxybutyl-ThPP + CO2 (R07603, EC 1.2.4.4). Catalysed by 2-oxoisovalerate dehydrogenase E1 component subunit alpha: SNOG_06188; 2-oxoisovalerate dehydrogenase E1 component subunit beta: SNOG_12339.
  Links 2-Methyl-1-hydroxybutyl-ThPP + Enzyme N6-(lipoyl)lysine and Thiamin diphosphate + [Dihydrolipoyllysine-residue (2-methylpropanoyl)transferase] S-(2-methylbutanoyl)dihydrolipoyllysine. 2-Methyl-1-hydroxybutyl-ThPP + Enzyme N6-(lipoyl)lysine <=> [Dihydrolipoyllysine-residue (2-methylpropanoyl)transferase] S-(2-methylbutanoyl)dihydrolipoyllysine + Thiamin diphosphate (R07604, EC 1.2.4.4). Catalysed by 2-oxoisovalerate dehydrogenase E1 component subunit alpha: SNOG_06188; 2-oxoisovalerate dehydrogenase E1 component subunit beta: SNOG_12339.
  [Dihydrolipoyllysine-residue succinyltransferase] S-glutaryldihydrolipoyllysine => Enzyme N6-(dihydrolipoyl)lysine + Glutaryl-CoA. Glutaryl-CoA + Enzyme N6-(dihydrolipoyl)lysine <=> CoA + [Dihydrolipoyllysine-residue succinyltransferase] S-glutaryldihydrolipoyllysine (R02571, EC 2.3.1.61). Catalysed by 2-oxoglutarate dehydrogenase E2 component (dihydrolipoamide succinyltransferase): SNOG_14609.
  [Dihydrolipoyllysine-residue succinyltransferase] S-succinyldihydrolipoyllysine => Succinyl-CoA + Enzyme N6-(dihydrolipoyl)lysine. Succinyl-CoA + Enzyme N6-(dihydrolipoyl)lysine <=> CoA + [Dihydrolipoyllysine-residue succinyltransferase] S-succinyldihydrolipoyllysine (R02570, EC 2.3.1.61). Catalysed by 2-oxoglutarate dehydrogenase E2 component (dihydrolipoamide succinyltransferase): SNOG_14609.
  (R)-Lipoate => Lipoyl-AMP. ATP + (R)-Lipoate <=> Diphosphate + Lipoyl-AMP (R07770, EC 6.3.1.20). Catalysed by lipoate---protein ligase: SNOG_04877.
  Octanoic acid => [Lipoyl-carrier protein E2]-N6-octanoyl-L-lysine. ATP + Octanoic acid + Lipoyl-carrier protein E2 <=> [Lipoyl-carrier protein E2]-N6-octanoyl-L-lysine + AMP + Diphosphate (R12429, EC 6.3.1.20). Catalysed by lipoate---protein ligase: SNOG_04877.
  (R)-Lipoate => Lipoylprotein. ATP + (R)-Lipoate + Glycine cleavage system H <=> Lipoylprotein + AMP + Diphosphate (R12433, EC 6.3.1.20). Catalysed by lipoate---protein ligase: SNOG_04877.
  Dihydrolipoate => Dihydrolipoyl-AMP. ATP + Dihydrolipoate <=> Dihydrolipoyl-AMP + Diphosphate (R12434). Catalysed by lipoate---protein ligase: SNOG_04877.
  (R)-Lipoate => Enzyme N6-(lipoyl)lysine. ATP + (R)-Lipoate + Lipoyl-carrier protein E2 <=> Enzyme N6-(lipoyl)lysine + AMP + Diphosphate (R12449, EC 6.3.1.20). Catalysed by lipoate---protein ligase: SNOG_04877.

[Modules complete in this genome]
  Glycine cleavage system (M00621)
  Pyruvate oxidation, pyruvate => acetyl-CoA (M00307)
  Lipoic acid biosynthesis, eukaryotes, octanoyl-ACP => dihydrolipoyl-H (M00882)
